Glutathione metabolism in Ophiocordyceps sinensis

Class: Sulfur metabolism. Proteins placed by automatic annotation (unreviewed entries).

Member: gamma-glutamyltransferase (EC 2.3.2.2); glutathione gamma-glutamate hydrolase (EC 3.4.19.13). Genes: G6O67_005784 (A0A8H4PLQ8)
  an N-terminal (5-L-glutamyl)-[peptide] + an alpha-amino acid = 5-L-glutamyl amino acid + an N-terminal L-alpha-aminoacyl-[peptide] [RHEA:23904]
  glutathione + H2O = L-cysteinylglycine + L-glutamate [RHEA:28807]
  an S-substituted glutathione + H2O = an S-substituted L-cysteinylglycine + L-glutamate [RHEA:59468]
Member: glutathione gamma-glutamate hydrolase (EC 3.4.19.13); gamma-glutamyltransferase (EC 2.3.2.2). Genes: G6O67_004614 (A0A8H4V4V9)
  glutathione + H2O = L-cysteinylglycine + L-glutamate [RHEA:28807]
  an S-substituted glutathione + H2O = an S-substituted L-cysteinylglycine + L-glutamate [RHEA:59468]
  an N-terminal (5-L-glutamyl)-[peptide] + an alpha-amino acid = 5-L-glutamyl amino acid + an N-terminal L-alpha-aminoacyl-[peptide] [RHEA:23904]
